Peptidoglycan recycling in Salipiger profundus

Class: Cell wall biogenesis. Proteins placed by automatic annotation (unreviewed entries).

Member: anhydro-N-acetylmuramic acid kinase (EC 2.7.1.170). Genes: anmK (Ga0080559_TMP4439, A0A1U7DB05)
  1,6-anhydro-N-acetyl-beta-muramate + ATP + H2O = N-acetyl-D-muramate 6-phosphate + ADP + H(+) [RHEA:24952]
